# Tonne-Kalscheuer syndrome

Organism: Mus musculus
Source: Rat Genome Database disease ontology annotations
Evidence codes: ISO sequence orthology

A syndromic X-linked intellectual disability characterized by global developmental delay, impaired intellectual development, speech delay, and behavioral abnormalities in most patients and variable congenital anomalies in some patients that has material basis in mutation in the RLIM gene on chromosome Xq13.2.

Genes annotated directly (1):
- Rlim (ring finger protein, LIM domain interacting): ISO from OMIM; ISO from ClinVar PMID:25741868

Identifier: DOID:0112042
Synonyms: intellectual developmental disorder with or without hand and foot anomalies, genital anomalies, or congenital diaphragmatic hernia; INTELLECTUAL DISABILITY, X-LINKED 61; MRX61; RLIM-related syndromic intellectual disability; TOKAS; X-linked mental retardation 61
Parent terms: is a syndromic X-linked intellectual disability
